# Phytohormone action > signalling peptides > NCRP (non-cysteine-rich-peptide) category > PNP-peptide activity > PNP precursor polypeptide

Organism: Beta vulgaris subsp. vulgaris
Source: MapMan bin assignment (MapMan store resource 534)

Genes assigned to this bin (5):
- bv8_195280_gwfj
- bv8_195950_rnce
- bv8_192220_giyo
- bv2_043270_ztss
- bv6_139430_qxsn

Identifier: 11.10.1.12.1
Parent bin: Phytohormone action > signalling peptides > NCRP (non-cysteine-rich-peptide) category > PNP-peptide activity
